Organism: Acrocarpospora pleiomorpha. Proteins placed by automatic annotation (unreviewed entries).

Sub-pathway: alpha-ribazole from 5,6-dimethylbenzimidazole
Step 1 of 2: nicotinate-nucleotide--dimethylbenzimidazole phosphoribosyltransferase (EC 2.4.2.21). Genes: cobT (Aple_080280, A0A5M3XYU9)
  5,6-dimethylbenzimidazole + nicotinate beta-D-ribonucleotide = alpha-ribazole 5'-phosphate + nicotinate + H(+) [RHEA:11196]

Pathway: alpha-ribazole biosynthesis (nucleoside biosynthesis) in Acrocarpospora pleiomorpha.
